CTP biosynthesis via de novo pathway in Methanosphaerula palustris E1-9c

Class: Pyrimidine metabolism. Proteins placed by automatic annotation (unreviewed entries).

Sub-pathway: UDP from UMP (UMPK route)
Step 1 of 1: UMP kinase (EC 2.7.4.22). Genes: Mpal_1964 (B8GKX1)
  UMP + ATP = UDP + ADP [RHEA:24400]
